DNA replication in Herpetosiphon aurantiacus DSM 785

Class: Genetic information processing. Proteins placed by automatic annotation (unreviewed entries).

Member: ribonucleoside-diphosphate reductase (EC 1.17.4.1). Genes: Haur_2574 (A9B0A3), Haur_2575 (A9B0A4)
  a 2'-deoxyribonucleoside 5'-diphosphate + [thioredoxin]-disulfide + H2O = a ribonucleoside 5'-diphosphate + [thioredoxin]-dithiol [RHEA:23252]
